One subsystem of KBase model GCF_000026105.1, a genome-scale metabolic model of Pseudomonas entomophila L48: 3 reactions and 4 genes.
The model file names no subsystems; reactions are grouped by the subsystem or pathway that their identifiers have in BiGG, VMH, KEGG or MetaCyc, so a group may be only a fragment of its pathway.

1. (R)-3-Hydroxybutanoate:NAD+ oxidoreductase, EC 1.1.1.30
   NAD + (R)-3-Hydroxybutanoate ⇌ NADH + H+ + Acetoacetate  (cytosol)
   Genes: hbdH [PSEEN_RS14605]

2. succinyl-CoA:acetoacetate CoA-transferase, EC 2.8.3.5
   Succinyl-CoA + Acetoacetate ⇌ Succinate + Acetoacetyl-CoA  (cytosol)
   Genes: PSEEN_RS11465 or PSEEN_RS11460

3. (S)-3-hydroxy-3-methylglutaryl-CoA acetoacetate-lyase (acetyl-CoA-forming), EC 4.1.3.4
   HMG-CoA ⇌ Acetyl-CoA + Acetoacetate  (cytosol)
   Genes: PSEEN_RS13815

Subsystem: Synthesis and degradation of ketone bodies